Tyrosine metabolism in Paracoccus saliphilus DSM 18447
Subsystem of EMBL GEMs Paracoccus saliphilus DSM 18447, a genome-scale metabolic model of Paracoccus saliphilus DSM 18447. It holds 7 reactions and 7 genes.
The model file names no subsystems; reactions are grouped by the subsystem or pathway that their identifiers have in BiGG, VMH, KEGG or MetaCyc, so a group may be only a fragment of its pathway.

reaction | equation | compartment | EC | gene rule | PMID
4 Hydroxyphenylpyruvateoxygen oxidoreductase | 3-(4-Hydroxyphenyl)pyruvate + O2 -> CO2 + Homogentisate | cytosol | 1.13.11.27 | WP_076524165.1 | -
Homogentisateoxygen 1 2 oxidoreductase  decyclizing | O2 + Homogentisate -> H+ + 4 Maleylacetoacetate | cytosol | 1.13.11.5 | WP_076527145.1 | -
Maleylacetoacetate isomerase | 4 Maleylacetoacetate -> 4 Fumarylacetoacetate | cytosol | 5.2.1.2 | WP_076527143.1 | -
Fumarylacetoacetase | H2O + 4 Fumarylacetoacetate -> Acetoacetate + Fumarate + H+ | cytosol | 3.7.1.2 | WP_076527144.1 | -
4 carboxy 2 hydroxymuconate 6 semialdehyde dehydrogenase | H2O + NAD+ + 2-Hydroxy-5-carboxymethylmuconate-Semialdehyde -> 2 H+ + NADH + 5-Carboxymethyl-2-hydroxymuconate | cytosol | 1.2.1.60 | - | -
5 carboxymethyl 2 hydroxymuconate delta isomerase | 5-Carboxymethyl-2-hydroxymuconate -> 5-Carboxy-2-oxohept-3-enedioate | cytosol | 5.3.3.10 | - | -
2-hydroxyhepta-2,4-diene-1,7-dioate isomerase | 2-Hydroxyhepta-2-4-dienedioate <-> 2-Oxohept-3-ene-1,7-dioate | cytosol | - | WP_076526402.1 or WP_076527417.1 or WP_076527763.1 | -